Organism: Methylococcus capsulatus str. Bath. Proteins placed by automatic annotation (unreviewed entries).

Sub-pathway: L-tryptophan from chorismate
Step 1 of 5: anthranilate synthase (EC 4.1.3.27). Genes: trpE (MCA2584, Q604G0)
  chorismate + L-glutamine = anthranilate + pyruvate + L-glutamate + H(+) [RHEA:21732]
Step 3 of 5: phosphoribosylanthranilate isomerase (EC 5.3.1.24). Genes: trpF (MCA2496, Q604P2)
  N-(5-phospho-beta-D-ribosyl)anthranilate = 1-(2-carboxyphenylamino)-1-deoxy-D-ribulose 5-phosphate [RHEA:21540]
Step 4 of 5: indole-3-glycerol-phosphate synthase (EC 4.1.1.48). Genes: trpC (MCA2587, Q604F7)
  1-(2-carboxyphenylamino)-1-deoxy-D-ribulose 5-phosphate + H(+) = (1S,2R)-1-C-(indol-3-yl)glycerol 3-phosphate + CO2 + H2O [RHEA:23476]

Pathway: L-tryptophan biosynthesis (amino-acid biosynthesis) in Methylococcus capsulatus str. Bath.
